One subsystem of EMBL GEMs Paracoccus sanguinis DSM 29303, a genome-scale metabolic model of Paracoccus sanguinis DSM 29303: 79 reactions and 40 genes.
The model file names no subsystems; reactions are grouped by the subsystem or pathway that their identifiers have in BiGG, VMH, KEGG or MetaCyc, so a group may be only a fragment of its pathway.

reaction | equation | compartment | EC | gene rule | PMID
Adenylate kinase | AMP + ATP ⇌ 2 ADP | cytosol | 2.7.4.3 | WP_036708067.1 or WP_036735670.1 | -
Adentylate kinase (GTP) | AMP + GTP ⇌ ADP + GDP | cytosol | 2.7.4.4 | WP_036708067.1 or WP_036735670.1 | -
AMP nucleosidase | AMP + H2O → Adenine + Alpha-D-Ribose 5-phosphate | cytosol | 3.2.2.4 | WP_036735625.1 | -
Adenine deaminase | Adenine + H+ + H2O → Hypoxanthine + Ammonium | cytosol | 3.5.4.2 | WP_036731209.1 | -
Hypoxanthine dehydrogenase | H2O + Hypoxanthine + NAD+ → H+ + NADH + Xanthine | cytosol | 1.17.1.4 | WP_036734840.1 or (WP_036734784.1 and WP_036734788.1) | -
Purine-nucleoside phosphorylase (Xanthosine) | Phosphate + Xanthosine ⇌ Alpha-D-Ribose 1-phosphate + Xanthine | cytosol | 2.4.2.1 | WP_036733920.1 | -
Purine-nucleoside phosphorylase (Adenosine) | Adenosine + Phosphate ⇌ Adenine + Alpha-D-Ribose 1-phosphate | cytosol | 2.4.2.1 | WP_036733920.1 | -
Adenine phosphoribosyltransferase | Adenine + 5-Phospho-alpha-D-ribose 1-diphosphate → AMP + Diphosphate | cytosol | 2.4.2.8 | WP_036703864.1 | -
Purine-nucleoside phosphorylase (Deoxyadenosine) | Deoxyadenosine + Phosphate ⇌ 2-Deoxy-D-ribose 1-phosphate + Adenine | cytosol | 2.4.2.1 | WP_036733920.1 | -
Deoxyuridine phosphorylase | Deoxyuridine + Phosphate ⇌ 2-Deoxy-D-ribose 1-phosphate + Uracil | cytosol | 2.4.2.4 | WP_036733920.1 or WP_036735819.1 | -
Purine-nucleoside phosphorylase (Deoxyguanosine) | Deoxyguanosine + Phosphate ⇌ 2-Deoxy-D-ribose 1-phosphate + Guanine | cytosol | 2.4.2.4 | WP_036733920.1 | -
Purine-nucleoside phosphorylase (Deoxyinosine) | Deoxyinosine + Phosphate ⇌ 2-Deoxy-D-ribose 1-phosphate + Hypoxanthine | cytosol | 2.4.2.4 | WP_036733920.1 | -
Thymidine phosphorylase | Phosphate + Thymidine ⇌ 2-Deoxy-D-ribose 1-phosphate + Thymine | cytosol | 2.4.2.4 | WP_036735819.1 | -
Hypoxanthine phosphoribosyltransferase (Hypoxanthine) | Hypoxanthine + 5-Phospho-alpha-D-ribose 1-diphosphate → IMP + Diphosphate | cytosol | 2.4.2.8 | WP_036736387.1 | -
Purine-nucleoside phosphorylase (Inosine) | Inosine + Phosphate ⇌ Hypoxanthine + Alpha-D-Ribose 1-phosphate | cytosol | 2.4.2.15 | WP_036733920.1 | -
Purine-nucleoside phosphorylase (Guanosine) | Guanosine + Phosphate ⇌ Guanine + Alpha-D-Ribose 1-phosphate | cytosol | 2.4.2.15 | WP_036733920.1 | -
Guanine deaminase | Guanine + H+ + H2O → Ammonium + Xanthine | cytosol | 3.5.4.3 | WP_036734780.1 | -
Xanthine dehydrogenase | H2O + NAD+ + Xanthine → H+ + NADH + Urate | cytosol | 1.17.1.4 | WP_036734840.1 or (WP_036734784.1 and WP_036734788.1) | -
Xanthine phosphoribosyltransferase | 5-Phospho-alpha-D-ribose 1-diphosphate + Xanthine → Diphosphate + Xanthosine 5'-phosphate | cytosol | 2.4.2.8 | WP_036736387.1 | -
5'-nucleotidase (XMP) | H2O + Xanthosine 5'-phosphate → Phosphate + Xanthosine | cytosol | 3.1.3.5 | WP_036731008.1 | -
Xanthosine hydrolase | H2O + Xanthosine → D-Ribose + Xanthine | cytosol | 3.2.2.1 | WP_036733639.1 | -
Guanine phosphoribosyltransferase | Guanine + 5-Phospho-alpha-D-ribose 1-diphosphate → GMP + Diphosphate | cytosol | 2.4.2.8 | WP_036736387.1 | -
Guanylate kinase (GMP:ATP) | ATP + GMP ⇌ ADP + GDP | cytosol | 2.7.4.8 | WP_036734531.1 | -
5'-nucleotidase (GMP) | GMP + H2O → Guanosine + Phosphate | cytosol | 3.1.3.5 | WP_036731008.1 | -
Uracil phosphoribosyltransferase | 5-Phospho-alpha-D-ribose 1-diphosphate + Uracil → Diphosphate + UMP | cytosol | 2.4.2.9 | WP_036705582.1 | -
5'-nucleotidase (UMP) | H2O + UMP → Phosphate + Uridine | cytosol | 3.1.3.5 | WP_036731008.1 or WP_052176234.1 | -
UMP kinase | ATP + UMP ⇌ ADP + UDP | cytosol | 2.7.4.4 | WP_036735732.1 or WP_052176541.1 | -
ATP amine hydrolysis (spontaneous) | ATP + H+ + H2O → ITP + Ammonium | cytosol | 3.5.4.18 | none (spontaneous) | -
Adentylate kinase (ITP) | AMP + ITP ⇌ ADP + IDP | cytosol | - | WP_036708067.1 or WP_036735670.1 | -
Nucleoside triphosphate pyrophosphorylase (itp) | H2O + ITP → H+ + IMP + Diphosphate | cytosol | 3.6.1.8 | WP_036734398.1 | -
Cytosine deaminase | Cytosine + H+ + H2O → Ammonium + Uracil | cytosol | 3.5.4.1 | WP_036736333.1 | -
Cytidylate kinase (CMP) | ATP + CMP ⇌ ADP + CDP | cytosol | 2.7.4.25 | WP_036735732.1 | -
Nucleoside-diphosphate kinase (ATP:CDP) | ATP + CDP ⇌ ADP + CTP | cytosol | 2.7.4.6 | WP_036700154.1 or WP_036735670.1 | -
Nucleoside triphosphate pyrophosphorylase (ctp) | CTP + H2O → CMP + H+ + Diphosphate | cytosol | 3.6.1.8 | WP_036735321.1 or WP_052176315.1 or WP_074826724.1 | -
Ribonucleoside-diphosphate reductase (CDP) | CDP + Reduced thioredoxin → DCDP + H2O + Oxidized thioredoxin | cytosol | 1.17.4.1 | WP_036703072.1 or WP_036731096.1 or WP_036731098.1 or WP_036732247.1 | -
Cytidylate kinase (dCMP) | ATP + DCMP ⇌ ADP + DCDP | cytosol | 2.7.4.25 | WP_036735732.1 | -
Nucleoside-diphosphate kinase (ATP:dCDP) | ATP + DCDP ⇌ ADP + DCTP | cytosol | 2.7.4.6 | WP_036700154.1 or WP_036735670.1 | -
Nucleoside triphosphate pyrophosphorylase (dctp) | DCTP + H2O → DCMP + H+ + Diphosphate | cytosol | 3.6.1.65 | WP_036735321.1 or WP_052176315.1 or WP_074826724.1 | -
5'-nucleotidase (dCMP) | DCMP + H2O → Deoxycytidine + Phosphate | cytosol | 3.1.3.89 | WP_036731008.1 | -
Deoxycytidine deaminase | Deoxycytidine + H+ + H2O → Deoxyuridine + Ammonium | cytosol | 3.5.4.5 | WP_036705514.1 | -
Deoxyuridine kinase (ATP:Deoxyuridine) | ATP + Deoxyuridine → ADP + DUMP + H+ | cytosol | 2.7.1.21 | WP_036731100.1 | -
5'-nucleotidase (dUMP) | DUMP + H2O → Deoxyuridine + Phosphate | cytosol | 3.1.3.89 | WP_036731008.1 | -
Uridylate kinase (dUMP) | ATP + DUMP ⇌ ADP + DUDP | cytosol | 2.7.4.9 | WP_036735732.1 or WP_052176541.1 | -
Nucleoside-diphosphate kinase (ATP:dUDP) | ATP + DUDP ⇌ ADP + DUTP | cytosol | 2.7.4.6 | WP_036700154.1 or WP_036735670.1 | -
DUTP diphosphatase | DUTP + H2O → DUMP + H+ + Diphosphate | cytosol | 3.6.1.23 | WP_036737139.1 | -
Diguanylate cyclase | 2 GTP → 2 Diphosphate + Cyclic diguanosine monophosphate | cytosol | - | WP_036731818.1 or WP_036732586.1 or WP_036735859.1 or WP_052174784.1 | -
GTP amine hydrolysis (spontaneous) | GTP + H+ + H2O → Ammonium + XTP | cytosol | - | none (spontaneous) | -
Nucleoside triphosphate pyrophosphorylase (xtp) | H2O + XTP → H+ + Diphosphate + Xanthosine 5'-phosphate | cytosol | 3.6.1.66 | WP_036734398.1 | -
Linear diguanylate phosphodiesterase | H2O + 5-Phosphoguanylyl(3->5)guanosine → 2 GMP + H+ | cytosol | - | - | -
Nucleoside-diphosphate kinase (ATP:GDP) | ATP + GDP ⇌ ADP + GTP | cytosol | 2.7.4.6 | WP_036700154.1 or WP_036735670.1 | -
Nucleoside-diphosphate kinase (ATP:UDP) | ATP + UDP ⇌ ADP + UTP | cytosol | 2.7.4.6 | WP_036700154.1 or WP_036735670.1 | -
Nucleoside triphosphate pyrophosphorylase (utp) | H2O + UTP → H+ + Diphosphate + UMP | cytosol | 3.6.1.8 | WP_074826724.1 | -
Nicotinate-nucleotide adenylyltransferase | ATP + H+ + Nicotinate D-ribonucleotide ⇌ Deamino-NAD+ + Diphosphate | cytosol | 2.7.7.18 | WP_052176433.1 | -
5'-nucleotidase (CMP) | CMP + H2O → Cytidine + Phosphate | cytosol | 3.1.3.91 | WP_036731008.1 or WP_052176234.1 | -
Cytidine deaminase | Cytidine + H+ + H2O → Ammonium + Uridine | cytosol | 3.5.4.5 | WP_036705514.1 | -
5'-nucleotidase (AMP) | AMP + H2O → Adenosine + Phosphate | cytosol | 3.1.3.5 | WP_036731008.1 | -
Adenosine deaminase | Adenosine + H+ + H2O → Inosine + Ammonium | cytosol | 3.5.4.4 | WP_036735814.1 | -
Inosine hydrolase | H2O + Inosine → Hypoxanthine + D-Ribose | cytosol | 3.2.2.8 | WP_036733639.1 | -
Adenosine kinase | Adenosine + ATP → ADP + AMP + H+ | cytosol | 2.7.1.74 | WP_036735670.1 | -
Nucleoside triphosphate pyrophosphorylase (gtp) | GTP + H2O → GMP + H+ + Diphosphate | cytosol | 3.6.1.8 | WP_036735321.1 or WP_074826724.1 | -
Nucleoside triphosphate pyrophosphorylase (atp) | ATP + H2O → AMP + H+ + Diphosphate | cytosol | 3.6.1.8 | WP_074826724.1 | -
Ribonucleoside-diphosphate reductase (ADP) | ADP + Reduced thioredoxin → DADP + H2O + Oxidized thioredoxin | cytosol | 1.17.4.1 | WP_036703072.1 or WP_036731096.1 or WP_036731098.1 or WP_036732247.1 | -
Deoxyadenylate kinase | ATP + DAMP ⇌ ADP + DADP | cytosol | 2.7.4.3 | WP_036735670.1 | -
Nucleoside-diphosphate kinase (ATP:dADP) | ATP + DADP ⇌ ADP + DATP | cytosol | 2.7.4.6 | WP_036700154.1 or WP_036735670.1 | -
Nucleoside triphosphate pyrophosphorylase (datp) | DATP + H2O → DAMP + H+ + Diphosphate | cytosol | 3.6.1.19 | WP_074826724.1 | -
5'-nucleotidase (dAMP) | DAMP + H2O → Deoxyadenosine + Phosphate | cytosol | 3.1.3.89 | WP_036731008.1 | -
Deoxyadenosine deaminase | Deoxyadenosine + H+ + H2O → Deoxyinosine + Ammonium | cytosol | 3.5.4.4 | WP_036735814.1 | -
Ribonucleoside-diphosphate reductase (GDP) | GDP + Reduced thioredoxin → DGDP + H2O + Oxidized thioredoxin | cytosol | 1.17.4.1 | WP_036703072.1 or WP_036731096.1 or WP_036731098.1 or WP_036732247.1 | -
Deoxyguanylate kinase (dGMP:ATP) | ATP + DGMP ⇌ ADP + DGDP | cytosol | 2.7.4.8 | WP_036734531.1 | -
Nucleoside-diphosphate kinase (ATP:dGDP) | ATP + DGDP ⇌ ADP + DGTP | cytosol | 2.7.4.6 | WP_036700154.1 or WP_036735670.1 | -
Nucleoside triphosphate pyrophosphorylase (dgtp) | DGTP + H2O → DGMP + H+ + Diphosphate | cytosol | 3.6.1.19 | WP_036735321.1 or WP_074826724.1 | -
5'-nucleotidase (dGMP) | DGMP + H2O → Deoxyguanosine + Phosphate | cytosol | 3.1.3.89 | WP_036731008.1 | -
Nucleoside triphosphate tripolyhydrolase | DGTP + H2O → Deoxyguanosine + Inorganic triphosphate | cytosol | 3.1.5.1 | WP_036732147.1 | -
Ribonucleoside-diphosphate reductase (UDP) | Reduced thioredoxin + UDP → DUDP + H2O + Oxidized thioredoxin | cytosol | 1.17.4.1 | WP_036703072.1 or WP_036731096.1 or WP_036731098.1 or WP_036732247.1 | -
DTMP kinase | ATP + DTMP ⇌ ADP + DTDP | cytosol | 2.7.4.9 | WP_036731102.1 | -
Nucleoside-diphosphate kinase (ATP:dTDP) | ATP + DTDP ⇌ ADP + DTTP | cytosol | 2.7.4.6 | WP_036700154.1 or WP_036735670.1 | -
Nucleoside triphosphate pyrophosphorylase (dttp) | DTTP + H2O → DTMP + H+ + Diphosphate | cytosol | 3.6.1.19 | WP_074826724.1 | -
5'-nucleotidase (dTMP) | DTMP + H2O → Phosphate + Thymidine | cytosol | 3.1.3.89 | WP_036731008.1 | -
Thymidine kinase (ATP:thymidine) | ATP + Thymidine → ADP + DTMP + H+ | cytosol | 2.7.1.21 | WP_036731100.1 | -

Genes: WP_036735814.1, WP_036731209.1, WP_036708067.1, WP_036735670.1, WP_036703864.1, WP_036735625.1, WP_036736333.1, WP_036705514.1, WP_036735732.1, WP_036734531.1, WP_036731818.1, WP_036732586.1, WP_036735859.1, WP_052174784.1, WP_036731102.1, WP_036731100.1, WP_036733920.1, WP_036735819.1, WP_036737139.1, WP_036734780.1, WP_036736387.1, WP_036734840.1, WP_036734784.1, WP_036734788.1, WP_036733639.1, WP_036700154.1, WP_052176433.1, WP_036731008.1, WP_052176234.1, WP_036735321.1, WP_074826724.1, WP_036734398.1, WP_052176315.1, WP_036732147.1, WP_036703072.1, WP_036731096.1, WP_036731098.1, WP_036732247.1, WP_052176541.1, WP_036705582.1

Subsystem: Nucleotide Salvage Pathway